Organism: Acinetobacter pittii PHEA-2. Proteins placed by automatic annotation (unreviewed entries).

Sub-pathway: L-cysteine from L-serine
Step 1 of 2: serine O-acetyltransferase (EC 2.3.1.30). Genes: srpH (BDGL_000790, F0KL05)
  L-serine + acetyl-CoA = O-acetyl-L-serine + CoA [RHEA:24560]
Step 2 of 2: cysteine synthase (EC 2.5.1.47). Genes: cysK (BDGL_003095, F0KJZ5), cysM (BDGL_003483, F0KNB9)
  O-acetyl-L-serine + hydrogen sulfide = L-cysteine + acetate [RHEA:14829]

Pathway: L-cysteine biosynthesis (amino-acid biosynthesis) in Acinetobacter pittii PHEA-2.
